A KEGG organism pathway
Organism: Cucumis melo (muskmelon) (Eukaryotes > Plants > Eudicots > Cucumber family)
Derived from the reference map by orthology, which does not show that the pathway is active here.

## Reactions
* beta-Amyrin => Oleanolic acid. beta-Amyrin + 3 Oxygen + 3 [Reduced NADPH---hemoprotein reductase] <=> Oleanolic acid + 3 [Oxidized NADPH---hemoprotein reductase] + 4 H2O (R10924, EC 1.14.14.126). Catalysed by beta-amyrin 28-monooxygenase: 103487187.
* (+)-Pinoresinol => Lariciresinol. Lariciresinol + NADP+ <=> (+)-Pinoresinol + NADPH + H+ (R10225, EC 1.23.1.1). Catalysed by pinoresinol/lariciresinol reductase: 103499247, 103499245.
* Lariciresinol => Secoisolariciresinol. Secoisolariciresinol + NADP+ <=> Lariciresinol + NADPH + H+ (R10226, EC 1.23.1.2). Catalysed by pinoresinol/lariciresinol reductase: 103499247, 103499245.
* L-Methionine => S-Adenosyl-L-methionine. Orthophosphate + Diphosphate + S-Adenosyl-L-methionine <=> ATP + L-Methionine + H2O (R00177, EC 2.5.1.6). Catalysed by S-adenosylmethionine synthetase: 103499979, 103500826, 103489895.
* S-Adenosyl-L-methionine => Nicotianamine. 3 S-Adenosyl-L-methionine <=> 3 5'-Methylthioadenosine + Nicotianamine (R00075, EC 2.5.1.43). Catalysed by nicotianamine synthase: 103494174, 103494189, 103494275, 103492113.
* (-)-Pinoresinol => (-)-Lariciresinol. (-)-Lariciresinol + NADP+ <=> (-)-Pinoresinol + NADPH + H+ (R10227, EC 1.23.1.3). Catalysed by pinoresinol/lariciresinol reductase: 103499247, 103499245.
* (-)-Lariciresinol => (+)-Secoisolariciresinol. (+)-Secoisolariciresinol + NADP+ <=> (-)-Lariciresinol + NADPH + H+ (R10228, EC 1.23.1.4). Catalysed by pinoresinol/lariciresinol reductase: 103499247, 103499245.
* cis-beta-D-Glucosyl-2-hydroxycinnamate => cis-2-Hydroxycinnamate. cis-beta-D-Glucosyl-2-hydroxycinnamate + H2O <=> cis-2-Hydroxycinnamate + D-Glucose (R04998, EC 3.2.1.21). Catalysed by beta-glucosidase: 103485810, 103488476, 103492052, 103492053, 103494969, 103486920, 103492050, 103492051; beta-glucosidase: 103502703, 103502704, 103487249, 103489355, 103494201, 103497095, 127149063; beta-glucosidase: 103501202, 103485429, 103495056, 103496850, 103494400, 103493887, 127148906.
* Scopoletin => Scopolin. UDP-glucose + Scopoletin <=> UDP + Scopolin (R03594, EC 2.4.1.128). Catalysed by scopoletin glucosyltransferase: 103496174, 103495254, 103495253, 103495252, 107991336, 103495250.
* 3-Dehydroshikimate => 3,5-Dehydroshikimate. 3-Dehydroshikimate + NADP+ <=> 3,5-Dehydroshikimate + NADPH + H+ (R12885, EC 1.1.1.25). Catalysed by 3-dehydroquinate dehydratase / shikimate dehydrogenase: 103497484, 103484671.

The pathway described above: Biosynthesis of various plant secondary metabolites - Cucumis melo (muskmelon)
KEGG pathway cmo00999
Class: Metabolism > Biosynthesis of other secondary metabolites
